Methylglyoxal degradation in Mus musculus

Class: Secondary metabolite metabolism. Proteins placed by automatic annotation (unreviewed entries).

Sub-pathway: (R)-lactate from methylglyoxal
Step 1 of 2: lactoylglutathione lyase (EC 4.4.1.5). Genes: Glo1 (A5GZX3)
  (R)-S-lactoylglutathione = methylglyoxal + glutathione [RHEA:19069]
